Menaquinone biosynthesis in Notechis scutatus

Class: Quinol/quinone metabolism. Proteins placed by automatic annotation (unreviewed entries).

Member: 4-hydroxybenzoate polyprenyltransferase (EC 2.5.1.39). Genes: UBIAD1 (A0A6J1VA96)
  menadiol + (2E,6E,10E)-geranylgeranyl diphosphate = menaquinol-4 + diphosphate [RHEA:74083]
  all-trans-decaprenyl diphosphate + 4-hydroxybenzoate = 4-hydroxy-3-(all-trans-decaprenyl)benzoate + diphosphate [RHEA:44564]
